Pathway: Butanoate metabolism - Tatumella sp. TA1
KEGG pathway tatu00650
Organism: Tatumella sp. TA1 (Prokaryotes > Bacteria > Enterobacteria > Tatumella)
The steps and any description are KEGG's general ones. This genome's genes are matched to them by orthology.
Only part of this genome's gene assignments is listed here.
Class: Metabolism > Carbohydrate metabolism

Reactions:
- 4-Aminobutanoate <=> Succinate semialdehyde. 4-Aminobutanoate + 2-Oxoglutarate <=> Succinate semialdehyde + L-Glutamate (R01648, EC 2.6.1.19). Catalysed by 4-aminobutyrate aminotransferase: gabT (EFZ10_02580).
- Succinate <=> Fumarate. Quinone + Succinate <=> Hydroquinone + Fumarate (R02164, EC 1.3.5.1). Catalysed by succinate dehydrogenase flavoprotein subunit: EFZ10_04590.
- Pyruvate => (S)-2-Acetolactate. (S)-2-Acetolactate + CO2 <=> 2 Pyruvate (R00226, EC 2.2.1.6). Catalysed by acetolactate synthase I/III small subunit: ilvN (EFZ10_02990).
- (S)-2-Acetolactate => (R)-Acetoin. (S)-2-Acetolactate <=> (R)-Acetoin + CO2 (R02948, EC 4.1.1.5). Catalysed by acetolactate decarboxylase: budA (EFZ10_15960).
- (S)-3-Hydroxybutanoyl-CoA <=> Acetoacetyl-CoA. (S)-3-Hydroxybutanoyl-CoA + NADP+ <=> Acetoacetyl-CoA + NADPH + H+ (R01976, EC 1.1.1.157). Catalysed by 3-hydroxybutyryl-CoA dehydrogenase: EFZ10_15615.
